A KEGG organism pathway
Organism: Dickeya solani IPO 2222 (Prokaryotes > Bacteria > Enterobacteria > Dickeya)
Projected from a reference pathway through KEGG orthologs, so not all of it need apply to this organism.

Reactions
* 5-Fluoromuconolactone => 2-Maleylacetate. 5-Fluoromuconolactone + H2O <=> 2-Maleylacetate + Hydrofluoric acid (R08120, EC 3.1.1.45). Catalysed by carboxymethylenebutenolidase: A4U42_10010, A4U42_10740.
* 4-Fluoromuconolactone => 2-Maleylacetate. 4-Fluoromuconolactone + H2O <=> 2-Maleylacetate + Hydrofluoric acid (R08121, EC 3.1.1.45). Catalysed by carboxymethylenebutenolidase: A4U42_10010, A4U42_10740.

Name of this pathway: Fluorobenzoate degradation - Dickeya solani IPO 2222
KEGG pathway dso00364
Class: Metabolism > Xenobiotics biodegradation and metabolism
